Type II secretion/Type IV pili in Dehalobacter CF

Genome GCF_000305815.1 (Clostridia); 10 of 27 orthologous groups present.

- GspE, Type II secretion system/type IV pilus assembly ATPase GspE/PulE/PilB (COG2804): DCF50_RS02400 (WP_242824945.1, 580 aa), DCF50_RS10095 (WP_015044082.1, 559 aa)
- GspF, Type II secretion system/type IV pilus membrane platform protein GspF/PulF/PilC (COG1459): DCF50_RS02405 (WP_021315742.1, 387 aa), DCF50_RS10160 (WP_015044095.1, 402 aa)
- GspL, Type II secretion system/type IV pilus alignment protein GspL/PulL/PilM (COG4972): DCF50_RS02335 (WP_015042483.1, 478 aa), DCF50_RS02415 (WP_015042499.1, 456 aa), DCF50_RS10155 (WP_015044094.1, 401 aa)
- GspM, Type II secretion system/type IV pilus alignment protein GspM/PulM/PilN (COG3166): DCF50_RS10150 (WP_015044093.1, 185 aa)
- GspO, Type II secretion system/type IV prepilin peptidase GspO/PulO/PilD (COG1989): DCF50_RS06665 (WP_242824985.1, 137 aa), DCF50_RS07825 (WP_015043653.1, 253 aa), DCF50_RS10090 (WP_015044081.1, 221 aa)
- GspO, Type II secretion system/type IV prepilin peptidase GspO/PulO/PilD (COG2165): DCF50_RS02380 (WP_015042492.1, 112 aa), DCF50_RS02390 (WP_015042494.1, 165 aa), DCF50_RS02410 (WP_015042498.1, 151 aa), DCF50_RS10130 (WP_015044089.1, 177 aa), DCF50_RS10135 (WP_015044090.1, 108 aa), DCF50_RS15895 (WP_015044086.1, 132 aa)
- PilO, Type II secretion system/type IV pilus alignment protein PilO (COG3167): DCF50_RS02345 (WP_015042485.1, 174 aa), DCF50_RS10145 (WP_015044092.1, 277 aa)
- PilF, Type IV pilus assembly pilotin PilF, contains TPR repeats (COG3063): DCF50_RS09495 (WP_015043987.1, 377 aa)
- PilT, Type IV pilus retraction ATPase PilT/PilU (COG2805): DCF50_RS10100 (WP_015044083.1, 358 aa)
- PilV, Type IV pilus minor pilin/pseudopilin PilV (COG4967): DCF50_RS02385 (WP_015042493.1, 125 aa)
Not found in this genome: EpsS (COG6003), FimT (COG4970), GspC (COG3031), GspD (COG1450), GspN (COG6001), GspS (COG6002), ComE (COG4796), PulJ (COG4795), FimV (COG3170), PilA (COG4969), PilE (COG4968), PilJ (COG6004), PilW (COG4966), PilX (COG4726), PilY1 (COG3419), PilX2 (COG6006), PilY2 (COG6005)
